Pathway: Glycerolipid metabolism - Polymorphospora rubra
KEGG pathway pry00561
Organism: Polymorphospora rubra (Prokaryotes > Bacteria > Actinomycetota > Polymorphospora)
Derived from the reference map by orthology, which does not show that the pathway is active here.
Class: Metabolism > Lipid metabolism

Reactions:
1-Acyl-sn-glycerol 3-phosphate => Phosphatidate. Phosphatidate + CoA <=> 1-Acyl-sn-glycerol 3-phosphate + Acyl-CoA (R02241, EC 2.3.1.51). Catalysed by 1-acyl-sn-glycerol-3-phosphate acyltransferase: plsC_1 (Prubr_04480), Prubr_08560, Prubr_39490.
sn-Glycerol 3-phosphate => Glycerol. sn-Glycerol 3-phosphate + H2O <=> Glycerol + Orthophosphate (R00841, EC 3.1.3.21). Catalysed by glycerol-1-phosphatase: Prubr_49630.
Glycerol => sn-Glycerol 3-phosphate. ATP + Glycerol <=> ADP + sn-Glycerol 3-phosphate (R00847, EC 2.7.1.30). Catalysed by glycerol kinase: glpK (Prubr_35320).
1,2-Diacyl-sn-glycerol => Phosphatidate. ATP + 1,2-Diacyl-sn-glycerol <=> ADP + Phosphatidate (R02240, EC 2.7.1.107). Catalysed by diacylglycerol kinase (ATP): Prubr_68170.
1,2-Diacyl-sn-glycerol => 3-D-Glucosyl-1,2-diacylglycerol. UDP-glucose + 1,2-Diacyl-sn-glycerol <=> UDP + 3-D-Glucosyl-1,2-diacylglycerol (R02689, EC 2.4.1.315). Catalysed by processive 1,2-diacylglycerol beta-glucosyltransferase: Prubr_54140.
3-D-Glucosyl-1,2-diacylglycerol => Diglucosyldiacylglycerol. 3-D-Glucosyl-1,2-diacylglycerol + UDP-glucose <=> Diglucosyldiacylglycerol + UDP (R04377, EC 2.4.1.315). Catalysed by processive 1,2-diacylglycerol beta-glucosyltransferase: Prubr_54140.
Digalactosyl-diacylglycerol => 1,2-Diacyl-3-beta-D-galactosyl-sn-glycerol. Digalactosyl-diacylglycerol + H2O <=> 1,2-Diacyl-3-beta-D-galactosyl-sn-glycerol + D-Galactose (R04470, EC 3.2.1.22). Catalysed by alpha-galactosidase: galA (Prubr_70580).
1,2-Diacyl-sn-glycerol => 1,2-Diacyl-3-alpha-D-glucosyl-sn-glycerol. UDP-glucose + 1,2-Diacyl-sn-glycerol <=> UDP + 1,2-Diacyl-3-alpha-D-glucosyl-sn-glycerol (R10850, EC 2.4.1.337). Catalysed by 1,2-diacylglycerol 3-alpha-glucosyltransferase: Prubr_28730, Prubr_33830.
Glycerone => Glycerone phosphate. Phosphoenolpyruvate + Glycerone <=> Pyruvate + Glycerone phosphate (R01012, EC 2.7.1.121). Catalysed by phosphoenolpyruvate---glycerone phosphotransferase subunit DhaK: Prubr_17580; phosphoenolpyruvate---glycerone phosphotransferase subunit DhaL: Prubr_17570.
D-Glyceraldehyde <=> D-Glycerate. D-Glyceraldehyde + NAD+ + H2O <=> D-Glycerate + NADH + H+ (R01752, EC 1.2.1.3). Catalysed by aldehyde dehydrogenase (NAD+): Prubr_33800, Prubr_52160.
D-Glycerate => 2-Phospho-D-glycerate. D-Glycerate + ATP <=> 2-Phospho-D-glycerate + ADP (R08572, EC 2.7.1.165). Catalysed by glycerate 2-kinase: glxK (Prubr_04920).
Glycerol <=> D-Glyceraldehyde. Glycerol + NADP+ <=> D-Glyceraldehyde + NADPH + H+ (R01041, EC 1.1.1.2). Catalysed by alcohol dehydrogenase (NADP+): Prubr_54290.
Acyl-[acyl-carrier protein] => Acyl phosphate. Acyl-[acyl-carrier protein] + Orthophosphate <=> Acyl phosphate + Acyl-carrier protein (R12240, EC 2.3.1.274). Catalysed by phosphate acyltransferase: plsX (Prubr_39670).

Compounds on the reference map, across all species:
UDP-glucose; Acyl-CoA; sn-Glycerol 3-phosphate; D-Glucose 1-phosphate; Glycerone phosphate; Glycerol; Fatty acid; Acyl-[acyl-carrier protein]; Glycerone; 3-Phospho-D-glycerate; D-Glycerate; Phosphatidate; Triacylglycerol; D-Glyceraldehyde; 2-Phospho-D-glycerate; 1,2-Diacyl-sn-glycerol; 1-Acyl-sn-glycerol 3-phosphate; 3-Hydroxypropanal; 1-Acylglycerol; Acyl phosphate; Propane-1,3-diol; 1,2-Diacyl-3-beta-D-galactosyl-sn-glycerol; 3-D-Glucosyl-1,2-diacylglycerol; 2-Acyl-3-O-(beta-D-galactosyl)-sn-glycerol; 1,2-Diacyl-3-[3-(alpha-D-N-acetylneuraminyl)-beta-D-galactosyl]-sn-glycerol; 3-beta-D-Galactosyl-sn-glycerol; Digalactosyl-diacylglycerol; Acyl1-monogalactosyl-diacylglycerol; Diglucosyldiacylglycerol; Glycerophosphoglycoglycerolipid; Lipoteichoic acid; 1,2-Diacyl-3-alpha-D-glucosyl-sn-glycerol; alpha-Kojibiosyldiacylglycerol; UDP-6-sulfoquinovose; Sulfoquinovosyldiacylglycerol; Glycerophosphoglycoglycerolipid; Lipoteichoic acid; 1,2-Diacyl-3-O-[beta-D-galactosyl-(1->6)-beta-D-galactosyl]-sn-glycerol

Related pathways:
Glycolysis / Gluconeogenesis; Fatty acid degradation; Glycerophospholipid metabolism
